One subsystem of Gut microbiome atlas model msp_1014, a genome-scale metabolic model of unclassified Prevotella (metagenomic species pangenome msp_1014): 6 reactions.
The model file names no subsystems; reactions are grouped by the subsystem or pathway that their identifiers have in BiGG, VMH, KEGG or MetaCyc, so a group may be only a fragment of its pathway.

reaction | equation | compartment | EC | gene rule | PMID
(S)-malate:NAD+ oxidoreductase | NAD + L-Malate <=> NADH + Oxaloacetate + H+ | cytosol | 1.1.1.37 | - | -
Pyruvate:carbon-dioxide ligase (ADP-forming) | ATP + Pyruvate + H2CO3 <=> ADP + Phosphate + Oxaloacetate + H+ | cytosol | 6.4.1.1 | - | -
Succinate:CoA ligase (ADP-forming) | ATP + CoA + Succinate <=> ADP + Phosphate + Succinyl-CoA | cytosol | 6.2.1.4, 6.2.1.5 | - | -
(S)-Malate hydro-lyase | L-Malate <=> H2O + Fumarate | cytosol | 4.2.1.2 | - | -
Succinate:ubiquinone oxidoreductase | Succinate + Q <=> Fumarate + QH2 | cytosol | 1.3.5.1 | - | -
2-oxoglutarate:ferredoxin oxidoreductase (decarboxylating) | CoA + 2-Oxoglutarate + 2 Oxidizedferredoxin => CO2 + 2 H+ + Succinyl-CoA + 2 Reducedferredoxin | cytosol | 1.2.7.3 | - | -

Subsystem: Citrate cycle (TCA cycle)